Ubiquinone biosynthesis in Tepidicella xavieri

Class: Cofactor biosynthesis. Proteins placed by automatic annotation (unreviewed entries).

Member: 4-hydroxybenzoate polyprenyltransferase (EC 2.5.1.39). Genes: ubiA (DFR43_10957, A0A4V3D637)
  all-trans-octaprenyl diphosphate + 4-hydroxybenzoate = 4-hydroxy-3-(all-trans-octaprenyl)benzoate + diphosphate [RHEA:27782]
Member: 2-methoxy-6-polyprenyl-1,4-benzoquinol methylase (EC 2.1.1.201); demethylmenaquinone methyltransferase (EC 2.1.1.163). Genes: ubiE (DFR43_11621, A0A4R6U4Y0)
  a 2-methoxy-6-(all-trans-polyprenyl)benzene-1,4-diol + S-adenosyl-L-methionine = a 5-methoxy-2-methyl-3-(all-trans-polyprenyl)benzene-1,4-diol + S-adenosyl-L-homocysteine + H(+) [RHEA:28286]
  a 2-demethylmenaquinol + S-adenosyl-L-methionine = a menaquinol + S-adenosyl-L-homocysteine + H(+) [RHEA:42640]
Member: 3-demethylubiquinol 3-O-methyltransferase (EC 2.1.1.64); 2-polyprenyl-6-hydroxyphenol methylase (EC 2.1.1.222). Genes: ubiG (DFR43_11054, A0A4R6U5Y6)
  a 3-demethylubiquinol + S-adenosyl-L-methionine = a ubiquinol + S-adenosyl-L-homocysteine + H(+) [RHEA:44380]
  a 3-(all-trans-polyprenyl)benzene-1,2-diol + S-adenosyl-L-methionine = a 2-methoxy-6-(all-trans-polyprenyl)phenol + S-adenosyl-L-homocysteine + H(+) [RHEA:31411]
Member: 3-demethoxyubiquinol 3-hydroxylase (EC 1.14.99.60). Genes: coq7 (DFR43_1207, A0A4R6TYW1)
  a 5-methoxy-2-methyl-3-(all-trans-polyprenyl)benzene-1,4-diol + AH2 + O2 = a 3-demethylubiquinol + A + H2O [RHEA:50908]
Other members. Genes: ubiB (DFR43_11629, A0A4R6U2K3), DFR43_11163 (A0A4R6U5Q4)
